Photosynthesis > photophosphorylation > photosystem I > assembly and maintenance > assembly factor (YCF4)
Cenchrus purpureus, MapMan bin assignment (PLAZA 5.0)

Identifier: 1.1.4.3.4
Parent bin: Photosynthesis > photophosphorylation > photosystem I > assembly and maintenance

Genes assigned to this bin (2):
- GWHGAORA030148
- GWHGAORA054670
